MapMan bin: Cell cycle organisation > DNA replication > telomere replication
Species: Glycine max
Database: MapMan bin assignment (PLAZA 5.0)
Identifier: 13.2.5
Parent bin: Cell cycle organisation > DNA replication
Child terms with annotated genes: Cell cycle organisation > DNA replication > telomere replication > telomerase ribonucleoprotein complex (6); Cell cycle organisation > DNA replication > telomere replication > telomere integrity maintenance complex (4); Cell cycle organisation > DNA replication > telomere replication > telomeric dsDNA-binding protein (20)

Cell cycle organisation > DNA replication > telomere replication > telomerase ribonucleoprotein complex (6):
- LOC100527792 (armadillo repeat-containing protein 6)
- LOC100776816 (telomerase reverse transcriptase)
- LOC100790649 (telomerase reverse transcriptase)
- LOC100800003 (protection of telomeres protein 1b)
- LOC100801353 (protection of telomeres protein 1b-like)
- LOC100808264 (uncharacterized LOC100808264)

Cell cycle organisation > DNA replication > telomere replication > telomere integrity maintenance complex (4):
- LOC100305519 (uncharacterized LOC100305519)
- LOC100816348 (CST complex subunit CTC1)
- LOC100817483 (CST complex subunit TEN1)
- LOC112997612 (CST complex subunit STN1)

Cell cycle organisation > DNA replication > telomere replication > telomeric dsDNA-binding protein (20):
- LOC100801280 (telomere repeat-binding protein 5)
- LOC100787956 (cylicin-2)
- LOC100814318 (telomere repeat-binding protein 3)
- LOC100791258 (uncharacterized LOC100791258)
- LOC100797436 (telomere repeat-binding protein 5)
- LOC100775511 (transcription factor MYB884)
- LOC100782501 (uncharacterized LOC100782501)
- LOC100816121 (telomere repeat-binding protein 2)
- LOC100780881 (telomere repeat-binding protein 2)
- LOC100819448 (uncharacterized LOC100819448)
- LOC100810255 (uncharacterized LOC100810255)
- LOC100777720 (uncharacterized LOC100777720)
- LOC100807254 (telomere repeat-binding protein 5)
- LOC100792533 (telomere repeat-binding protein 1)
- LOC102661885 (uncharacterized LOC102661885)
- LOC100811657 (telomeric repeat-binding factor 2)
- LOC100795471 (telomere repeat-binding protein 3)
- LOC113002420 (uncharacterized LOC113002420)
- LOC100806195 (neurofilament medium polypeptide)
- LOC100777809 (uncharacterized LOC100777809)
